Pathway: Ubiquinone and other terpenoid-quinone biosynthesis - Agrobacterium salinitolerans
KEGG pathway asal00130
Organism: Agrobacterium salinitolerans (Prokaryotes > Bacteria > Alphaproteobacteria > Agrobacterium)
Derived from the reference map by orthology, which does not show that the pathway is active here.
Only part of this genome's gene assignments is listed here.
Class: Metabolism > Metabolism of cofactors and vitamins

Reactions
* 4-Hydroxybenzoate + all-trans-Polyprenyl diphosphate => 4-Hydroxy-3-polyprenylbenzoate. all-trans-Polyprenyl diphosphate + 4-Hydroxybenzoate <=> 4-Hydroxy-3-polyprenylbenzoate + Diphosphate (R05000, EC 2.5.1.39). Catalysed by 4-hydroxybenzoate polyprenyltransferase: ubiA (CFBP5507_01445).
* 2-Methoxy-6-all-trans-polyprenyl-1,4-benzoquinol => 5-Methoxy-2-methyl-3-(all-trans-polyprenyl)benzene-1,4-diol. S-Adenosyl-L-methionine + 2-Methoxy-6-all-trans-polyprenyl-1,4-benzoquinol <=> S-Adenosyl-L-homocysteine + 5-Methoxy-2-methyl-3-(all-trans-polyprenyl)benzene-1,4-diol (R09737, EC 2.1.1.201). Catalysed by demethylmenaquinone methyltransferase / 2-methoxy-6-polyprenyl-1,4-benzoquinol methylase: ubiE (CFBP5507_14665).
* Demethylmenaquinol => Menaquinol. Demethylmenaquinol + S-Adenosyl-L-methionine <=> Menaquinol + S-Adenosyl-L-homocysteine (R09736, EC 2.1.1.163). Catalysed by demethylmenaquinone methyltransferase / 2-methoxy-6-polyprenyl-1,4-benzoquinol methylase: ubiE.
* 2-Polyprenyl-6-hydroxyphenol => 2-Polyprenyl-6-methoxyphenol. 2-Polyprenyl-6-hydroxyphenol + S-Adenosyl-L-methionine <=> 2-Polyprenyl-6-methoxyphenol + S-Adenosyl-L-homocysteine (R08769, EC 2.1.1.222). Catalysed by 2-polyprenyl-6-hydroxyphenyl methylase / 3-demethylubiquinone-9 3-methyltransferase: ubiG (CFBP5507_21430).
* 3-Demethylubiquinol => Ubiquinol. S-Adenosyl-L-methionine + 3-Demethylubiquinol <=> S-Adenosyl-L-homocysteine + Ubiquinol (R12657, EC 2.1.1.64). Catalysed by 2-polyprenyl-6-hydroxyphenyl methylase / 3-demethylubiquinone-9 3-methyltransferase: ubiG.
* Phylloquinone => Phylloquinol. Phylloquinone + NADH + H+ <=> Phylloquinol + NAD+ (R03816, EC 1.6.5.2). Catalysed by NAD(P)H dehydrogenase (quinone): wrbA (CFBP5507_07255).
* Menaquinone => Menaquinol. Menaquinone + H+ + NADH <=> Menaquinol + NAD+ (R02964, EC 1.6.5.2). Catalysed by NAD(P)H dehydrogenase (quinone): wrbA.
* 2-Polyprenyl-6-methoxy-1,4-benzoquinone + S-Adenosyl-L-methionine <=> 2-Polyprenyl-3-methyl-6-methoxy-1,4-benzoquinone + S-Adenosyl-L-homocysteine (R08774). Catalysed by demethylmenaquinone methyltransferase / 2-methoxy-6-polyprenyl-1,4-benzoquinol methylase: ubiE.
